L-cysteine biosynthesis in Gluconacetobacter tumulicola

Class: Amino-acid biosynthesis. Proteins placed by automatic annotation (unreviewed entries).

Sub-pathway: L-cysteine from L-serine
Step 1 of 2: serine O-acetyltransferase (EC 2.3.1.30). Genes: cysE (HLH29_01350, A0A7W4JB75), cysE (HLH29_10810, A0A7W4JEM7)
  L-serine + acetyl-CoA = O-acetyl-L-serine + CoA [RHEA:24560]
